A KEGG organism pathway
Organism: Actinia tenebrosa (Australian red waratah sea anemone) (Eukaryotes > Animals > other Eumetazoa > Cnidarians)
Projected from a reference pathway through KEGG orthologs, so not all of it need apply to this organism.

[Reactions]
* L-Cysteine => 3-Sulfino-L-alanine. L-Cysteine + Oxygen <=> 3-Sulfino-L-alanine (R00893, EC 1.13.11.20). Catalysed by cysteine dioxygenase: 116288182.
* Taurine => 5-L-Glutamyl-taurine. (5-L-Glutamyl)-peptide + Taurine <=> Peptide + 5-L-Glutamyl-taurine (R01687, EC 2.3.2.2). Catalysed by gamma-glutamyltranspeptidase / glutathione hydrolase: 116308687; gamma-glutamyltranspeptidase / glutathione hydrolase / leukotriene-C4 hydrolase: 116294739, 116294740, 116294999, 116287880, 116304789, 116288343, 116305715, 116298990, 116292320, 116301162, 116292947.
* Hypotaurine => Taurine. Hypotaurine + NADPH + H+ + Oxygen <=> Taurine + NADP+ + H2O (R12959, EC 1.8.1.-). Catalysed by dimethylaniline monooxygenase (N-oxide forming) / hypotaurine monooxygenase: 116294600, 116294757, 116290527, 116292023, 116308286, 116308287.
* Cysteamine => Hypotaurine. Cysteamine + Oxygen <=> Hypotaurine (R02467, EC 1.13.11.19). Catalysed by cysteamine dioxygenase: 116306309.

Name of this pathway: Taurine and hypotaurine metabolism - Actinia tenebrosa (Australian red waratah sea anemone)
KEGG pathway aten00430
Class: Metabolism > Metabolism of other amino acids
